Target: Gfm1
Organism: Rattus norvegicus (translated from human by orthology)
Evidence: text mining, prediction, high-throughput screens or automatic expansion of pathway diagrams; not curated as such by hand
Identifier: Q07803
Protein name: Elongation factor G, mitochondrial

Text-mined or predicted regulation:
Transcription factors without a cited paper, each regulates transcription of Gfm1: A0A8I5ZMQ8 [ENCODE-proximal, PAZAR, DoRothEA confidence D]; Ets1, Fos, Foxa1, Hnf4a, Mitf [PAZAR, DoRothEA confidence D]; Nr2c2, Snapc4 [ReMap, DoRothEA confidence D]